Organism: Colletotrichum sidae. Proteins placed by automatic annotation (unreviewed entries).

Sub-pathway: (S)-malate from isocitrate
Step 2 of 2: malate synthase (EC 2.3.3.9). Genes: acu-9 (C8034_v008053, A0A4R8T2R3), acuE (C8034_v010319, A0A4V3I3K7)
  glyoxylate + acetyl-CoA + H2O = (S)-malate + CoA + H(+) [RHEA:18181]

Pathway: glyoxylate cycle (carbohydrate metabolism) in Colletotrichum sidae.
